Teichoic acid biosynthesis - Roseovarius indicus
KEGG pathway rid00552
Organism: Roseovarius indicus (Prokaryotes > Bacteria > Alphaproteobacteria > Roseovarius)
The steps and any description are KEGG's general ones. This genome's genes are matched to them by orthology.
Class: Metabolism > Glycan biosynthesis and metabolism

[Reactions]
  di-trans,poly-cis-Undecaprenyl diphosphate => di-trans,poly-cis-Undecaprenyl phosphate. di-trans,poly-cis-Undecaprenyl diphosphate + H2O <=> di-trans,poly-cis-Undecaprenyl phosphate + Orthophosphate (R05627, EC 3.6.1.27). Catalysed by undecaprenyl-diphosphatase: uppP (RIdsm_05153).
  N-Acetyl-alpha-D-glucosaminyl-diphospho-ditrans,octacis-undecaprenol + UDP-N-acetyl-D-mannosamine => N-Acetyl-beta-D-mannosaminyl-(1->4)-N-acetyl-alpha-D-glucosaminyl-diphospho-ditrans,octacis-undecaprenol. UDP-N-acetyl-D-mannosamine + N-Acetyl-alpha-D-glucosaminyl-diphospho-ditrans,octacis-undecaprenol <=> N-Acetyl-beta-D-mannosaminyl-(1->4)-N-acetyl-alpha-D-glucosaminyl-diphospho-ditrans,octacis-undecaprenol + UDP (R06129, EC 2.4.1.187). Catalysed by N-acetylglucosaminyldiphosphoundecaprenol N-acetyl-beta-D-mannosaminyltransferase: tagA (RIdsm_04354).
